Lipid IV(A) biosynthesis in Xanthomonas hortorum pv. vitians

Class: Glycolipid biosynthesis. Proteins placed by automatic annotation (unreviewed entries).

Sub-pathway: lipid IV(A) from (3R)-3-hydroxytetradecanoyl-[acyl-carrier-protein] and UDP-N-acetyl-alpha-D-glucosamine
Step 1 of 6: acyl-[acyl-carrier-protein]--UDP-N-acetylglucosamine O-acyltransferase (EC 2.3.1.129). Genes: lpxA (CFBP498_23550, A0A6V7DGK4)
  a (3R)-hydroxyacyl-[ACP] + UDP-N-acetyl-alpha-D-glucosamine = a UDP-3-O-[(3R)-3-hydroxyacyl]-N-acetyl-alpha-D-glucosamine + holo-[ACP] [RHEA:67812]
Step 2 of 6: UDP-3-O-acyl-N-acetylglucosamine deacetylase (EC 3.5.1.108). Genes: lpxC (CFBP498_15960, A0A6V7CRS0)
  a UDP-3-O-[(3R)-3-hydroxyacyl]-N-acetyl-alpha-D-glucosamine + H2O = a UDP-3-O-[(3R)-3-hydroxyacyl]-alpha-D-glucosamine + acetate [RHEA:67816]
Step 4 of 6: UDP-2,3-diacylglucosamine diphosphatase (EC 3.6.1.54). Genes: lpxH (CFBP498_18350, A0A6V7CZH5)
  UDP-2-N,3-O-bis[(3R)-3-hydroxytetradecanoyl]-alpha-D-glucosamine + H2O = 2-N,3-O-bis[(3R)-3-hydroxytetradecanoyl]-alpha-D-glucosaminyl 1-phosphate + UMP + 2 H(+) [RHEA:25213]
Step 6 of 6: tetraacyldisaccharide 4'-kinase (EC 2.7.1.130). Genes: lpxK (CFBP498_30820, A0A6V7E3M5)
  a lipid A disaccharide + ATP = a lipid IVA + ADP + H(+) [RHEA:67840]
